Organism: Zostera marina
Source: MapMan bin assignment (PLAZA 5.0)

Genes assigned to this bin (1):
- Zosma01g06090

MapMan bin: Phytohormone action > signalling peptides > NCRP (non-cysteine-rich-peptide) category > PNP-peptide activity > PNP precursor polypeptide
Identifier: 11.10.1.12.1
Parent bin: Phytohormone action > signalling peptides > NCRP (non-cysteine-rich-peptide) category > PNP-peptide activity
